Methane metabolism - Actinoplanes ianthinogenes
KEGG pathway aih00680
Organism: Actinoplanes ianthinogenes (Prokaryotes > Bacteria > Actinomycetota > Actinoplanes)
Projected from a reference pathway through KEGG orthologs, so not all of it need apply to this organism.
Class: Metabolism > Energy metabolism

Methane is metabolized principally by methanotrophs and methanogens in the global carbon cycle. Methanotrophs consume methane as the only source of carbon, while methanogens produce methane as a metabolic byproduct. Methylotrophs, which are microorganisms that can obtain energy for growth by oxidizing one-carbon compounds, such as methanol and methane, are situated between methanotrophs and methanogens. Methanogens can obtain energy for growth by converting a limited number of substrates to methane under anaerobic conditions. Three types of methanogenic pathways are known: CO2 to methane, methanol to methane, and acetate to methane. Methanogens use 2-mercaptoethanesulfonate (CoM; coenzyme M) as the terminal methyl carrier in methanogenesis and have four enzymes for CoM biosynthesis. Coenzyme B-Coenzyme M heterodisulfide reductase (Hdr), requiring for the final reaction steps of methanogenic pathway, is divided into two types: cytoplasmic HdrABC in most methanogens and membrane-bound HdrED in Methanosarcina species. In methanotrophs and methyltrophs methane is oxidized to form formaldehyde, which is at the diverging point for further oxidation to CO2 for energy source and assimilation for biosynthesis. There are three pathways that convert formaldehyde to C2 or C3 compounds: serine pathway, ribulose monophosphate pathway, and xylulose monophosphate pathway. The first two pathways are found in prokaryotes and the third is found in yeast. As a special case of methylotrophs, various amines can be used as carbon sources in trimethylamine metabolism.

Serine biosynthesis, glycerate-3P => serine (module M00020, complete in this genome)
(1) 3-Phospho-D-glycerate => 3-Phosphonooxypyruvate. 3-Phospho-D-glycerate + NAD+ <=> 3-Phosphonooxypyruvate + NADH + H+ (R01513, EC 1.1.1.95). Catalysed by D-3-phosphoglycerate dehydrogenase / 2-oxoglutarate reductase: Aiant_32050, serA (Aiant_54860).
(2) 3-Phosphonooxypyruvate => O-Phospho-L-serine. O-Phospho-L-serine + 2-Oxoglutarate <=> 3-Phosphonooxypyruvate + L-Glutamate (R04173, EC 2.6.1.52). Catalysed by phosphoserine aminotransferase: serC (Aiant_46340).
(3) O-Phospho-L-serine => L-Serine. O-Phospho-L-serine + H2O <=> L-Serine + Orthophosphate (R00582, EC 3.1.3.3). Catalysed by phosphoserine phosphatase: Aiant_00530.

F420 biosynthesis, archaea (module M00378, partly present)
(1) 5-Amino-6-(1-D-ribitylamino)uracil => 5-Amino-5-(4-hydroxybenzyl)-6-(D-ribitylimino)-5,6-dihydrouracil. 5-Amino-6-(1-D-ribitylamino)uracil + L-Tyrosine + S-Adenosyl-L-methionine <=> 5-Amino-5-(4-hydroxybenzyl)-6-(D-ribitylimino)-5,6-dihydrouracil + Iminoglycine + L-Methionine + 5'-Deoxyadenosine (R12161, EC 2.5.1.147). Catalysed by FO synthase: fbiC (Aiant_52230).
(2) 5-Amino-5-(4-hydroxybenzyl)-6-(D-ribitylimino)-5,6-dihydrouracil => 7,8-Didemethyl-8-hydroxy-5-deazariboflavin. 5-Amino-5-(4-hydroxybenzyl)-6-(D-ribitylimino)-5,6-dihydrouracil + S-Adenosyl-L-methionine <=> 7,8-Didemethyl-8-hydroxy-5-deazariboflavin + Ammonia + L-Methionine + 5'-Deoxyadenosine (R12162, EC 4.3.1.32). Catalysed by FO synthase: fbiC.
(3) New starting compound: (2S)-2-Phospholactate => (2S)-Lactyl-2-diphospho-5'-guanosine. (2S)-2-Phospholactate + GTP <=> (2S)-Lactyl-2-diphospho-5'-guanosine + Diphosphate (R09397, EC 2.7.7.68). Catalysed by 2-phospho-L-lactate/phosphoenolpyruvate guanylyltransferase: cofC (Aiant_31780).
(4) (2S)-Lactyl-2-diphospho-5'-guanosine + 7,8-Didemethyl-8-hydroxy-5-deazariboflavin => Coenzyme F420-0. 7,8-Didemethyl-8-hydroxy-5-deazariboflavin + (2S)-Lactyl-2-diphospho-5'-guanosine <=> Coenzyme F420-0 + GMP (R09398, EC 2.7.8.28). Catalysed by LPPG:FO 2-phospho-L-lactate transferase: cofD (Aiant_52210).
(5) Coenzyme F420-0 => Coenzyme F420-1. Coenzyme F420-0 + GTP + L-Glutamate <=> Coenzyme F420-1 + GDP + Orthophosphate (R09399, EC 6.3.2.31). Catalysed by dehydro coenzyme F420 reductase / coenzyme F420-0:L-glutamate ligase / coenzyme F420-1:gamma-L-glutamate ligase: Aiant_52200.
(6) Coenzyme F420-1 => Coenzyme F420. Coenzyme F420-1 + GTP + L-Glutamate <=> Coenzyme F420 + GDP + Orthophosphate (R09400, EC 6.3.2.34). Catalysed by dehydro coenzyme F420 reductase / coenzyme F420-0:L-glutamate ligase / coenzyme F420-1:gamma-L-glutamate ligase: Aiant_52200.

Formaldehyde assimilation, ribulose monophosphate pathway (module M00345, partly present)
(1) D-Ribulose 5-phosphate + Formaldehyde => D-arabino-Hex-3-ulose 6-phosphate. Reaction R05338. No gene is listed for this step.
(2) D-arabino-Hex-3-ulose 6-phosphate => D-Fructose 6-phosphate. Reaction R05339. No gene is listed for this step.
(3) D-Fructose 6-phosphate => D-Fructose 1,6-bisphosphate. ATP + D-Fructose 6-phosphate <=> ADP + D-Fructose 1,6-bisphosphate (R00756, EC 2.7.1.11). Catalysed by ATP-dependent phosphofructokinase / diphosphate-dependent phosphofructokinase: pfkA1 (Aiant_59460).
(4) D-Fructose 1,6-bisphosphate <=> D-Glyceraldehyde 3-phosphate. D-Fructose 1,6-bisphosphate <=> Glycerone phosphate + D-Glyceraldehyde 3-phosphate (R01068, EC 4.1.2.13). Catalysed by fructose-bisphosphate aldolase, class II: fba (Aiant_43940), Aiant_83470.

Further reactions
- Glycine => L-Serine. 5,10-Methylenetetrahydrofolate + Glycine + H2O <=> Tetrahydrofolate + L-Serine (R00945, EC 2.1.2.1). Catalysed by glycine hydroxymethyltransferase: glyA_1 (Aiant_32910), glyA_2 (Aiant_47170).
- 2-Phospho-D-glycerate <=> Phosphoenolpyruvate. 2-Phospho-D-glycerate <=> Phosphoenolpyruvate + H2O (R00658, EC 4.2.1.11). Catalysed by enolase 1/2/3: eno2 (Aiant_05570), eno1 (Aiant_50960).
- Phosphoenolpyruvate => Oxaloacetate. Orthophosphate + Oxaloacetate <=> H2O + Phosphoenolpyruvate + CO2 (R00345, EC 4.1.1.31). Catalysed by phosphoenolpyruvate carboxylase: ppc (Aiant_50880).
- Oxaloacetate => (S)-Malate. (S)-Malate + NAD+ <=> Oxaloacetate + NADH + H+ (R00342, EC 1.1.1.37). Catalysed by malate dehydrogenase: mdh (Aiant_69560).
- Acetate <=> Acetyl phosphate. ATP + Acetate <=> ADP + Acetyl phosphate (R00315, EC 2.7.2.1). Catalysed by acetate kinase: ackA (Aiant_33840).
- Acetyl phosphate <=> Acetyl-CoA. Acetyl-CoA + Orthophosphate <=> CoA + Acetyl phosphate (R00230, EC 2.3.1.8). Catalysed by phosphate acetyltransferase: pta (Aiant_33850).
- Acetate <=> Acetyl-CoA. ATP + Acetate + CoA <=> AMP + Diphosphate + Acetyl-CoA (R00235, EC 6.2.1.1). Catalysed by acetyl-CoA synthetase: acs (Aiant_28460), acsA (Aiant_45560).
- (2R)-O-Phospho-3-sulfolactate => (2R)-3-Sulfolactate. (2R)-O-Phospho-3-sulfolactate + H2O <=> (2R)-3-Sulfolactate + Orthophosphate (R05789, EC 3.1.3.71). Catalysed by 2-phosphosulfolactate phosphatase: Aiant_21950, comB (Aiant_77420).
- (2R)-3-Sulfolactate => 3-Sulfopyruvate. (2R)-3-Sulfolactate + NAD+ <=> 3-Sulfopyruvate + NADH + H+ (R07136, EC 1.1.1.37). Catalysed by malate dehydrogenase: mdh.
- D-Fructose 1,6-bisphosphate => D-Fructose 6-phosphate. D-Fructose 1,6-bisphosphate + H2O <=> D-Fructose 6-phosphate + Orthophosphate (R00762, EC 3.1.3.11). Catalysed by fructose-1,6-bisphosphatase II: glpX (Aiant_35560).
- L-Serine => 5,10-Methylenetetrahydromethanopterin. L-Serine + 5,6,7,8-Tetrahydromethanopterin <=> 5,10-Methylenetetrahydromethanopterin + Glycine + H2O (R09099, EC 2.1.2.1). Catalysed by glycine hydroxymethyltransferase: glyA_1, glyA_2.
- 2-Phospho-D-glycerate <=> 3-Phospho-D-glycerate (R01518, EC 5.4.2.11). Catalysed by 2,3-bisphosphoglycerate-dependent phosphoglycerate mutase: gpm_2 (Aiant_37400).
- Phosphoenolpyruvate => Enolpyruvoyl-2-diphospho-5'-guanosine. Phosphoenolpyruvate + GTP <=> Enolpyruvoyl-2-diphospho-5'-guanosine + Diphosphate (R12646, EC 2.7.7.105). Catalysed by 2-phospho-L-lactate/phosphoenolpyruvate guanylyltransferase: cofC.
- Enolpyruvoyl-2-diphospho-5'-guanosine + 7,8-Didemethyl-8-hydroxy-5-deazariboflavin => Dehydro coenzyme F420-0. Enolpyruvoyl-2-diphospho-5'-guanosine + 7,8-Didemethyl-8-hydroxy-5-deazariboflavin <=> GMP + Dehydro coenzyme F420-0 (R12648, EC 2.7.8.28). Catalysed by LPPG:FO 2-phospho-L-lactate transferase: cofD.
- Dehydro coenzyme F420-0 => Coenzyme F420-0. Coenzyme F420-0 + FMN <=> Dehydro coenzyme F420-0 + Reduced FMN (R12720, EC 1.3.8.17). Catalysed by dehydro coenzyme F420 reductase / coenzyme F420-0:L-glutamate ligase / coenzyme F420-1:gamma-L-glutamate ligase: Aiant_52200.
- Formate => CO2. Formate + NAD+ <=> H+ + CO2 + NADH (R00519, EC 1.17.1.9). Catalysed by formate dehydrogenase major subunit: Aiant_17300; formate dehydrogenase iron-sulfur subunit: Aiant_17290.
- Formaldehyde => Formate. Formaldehyde + NAD+ + H2O <=> Formate + NADH + H+ (R00604, EC 1.2.1.46). Catalysed by glutathione-independent formaldehyde dehydrogenase: fdh_2 (Aiant_15740), Aiant_55560.
- S-(Hydroxymethyl)glutathione => S-Formylglutathione. S-(Hydroxymethyl)glutathione + NAD+ <=> S-Formylglutathione + NADH + H+ (R06983, EC 1.1.1.284). Catalysed by S-(hydroxymethyl)glutathione dehydrogenase / alcohol dehydrogenase: Aiant_18310, Aiant_35180.
- S-Formylglutathione => Formate. S-Formylglutathione + H2O <=> Formate + Glutathione (R00527, EC 3.1.2.12). Catalysed by S-formylglutathione hydrolase: Aiant_07950.

Compounds on the reference map, across all species
CO2; Pyruvate; Acetyl-CoA; Acetate; Oxaloacetate; Glycine; Glyoxylate; Formate; L-Serine; Formaldehyde; Phosphoenolpyruvate; L-Tyrosine; D-Fructose 6-phosphate; Tetrahydrofolate; Glycerone phosphate; D-Glyceraldehyde 3-phosphate; Methanol; 5,10-Methylenetetrahydrofolate; (S)-Malate; Hydroxypyruvate; Glycerone; 3-Phospho-D-glycerate; D-Ribulose 5-phosphate; Methylamine; Acetyl phosphate; D-Xylulose 5-phosphate; CO; D-Glycerate; 2-Oxoadipate; D-Fructose 1,6-bisphosphate; Tyramine; Dimethylamine; Trimethylamine; Sulfoacetaldehyde; 2-Phospho-D-glycerate; Methanofuran; Coenzyme F420; Formylmethanofuran; O-Phospho-L-serine; S-Formylglutathione; N-Methyl-L-glutamate; Reduced coenzyme F420; Trimethylamine N-oxide; 5,6,7,8-Tetrahydromethanopterin; 5-Formyl-5,6,7,8-tetrahydromethanopterin; Methane; 3-Phosphonooxypyruvate; Coenzyme M; 2-(Methylthio)ethanesulfonate; 5,10-Methenyltetrahydromethanopterin; L-Malyl-CoA; 5,10-Methylenetetrahydromethanopterin; 5-Methyl-5,6,7,8-tetrahydromethanopterin; Coenzyme B; 5-Amino-6-(1-D-ribitylamino)uracil; Coenzyme M 7-mercaptoheptanoylthreonine-phosphate heterodisulfide; 3-Sulfopyruvate; D-arabino-Hex-3-ulose 6-phosphate; (2R)-O-Phospho-3-sulfolactate; (2R)-3-Sulfolactate; S-(Hydroxymethyl)glutathione; (R)-(Homo)2-citrate; 2-Oxopimelate; 2-Oxosuberate; 7-Oxoheptanoic acid; 7-Mercaptoheptanoic acid; 7-Mercaptoheptanoylthreonine; (-)-threo-Iso(homo)2-citrate; (R)-(Homo)3-citrate; (-)-threo-Iso(homo)3-citrate; 5-Methyl-H4SPT; Tetrahydrosarcinapterin; Coenzyme F420-3; Coenzyme F420-1; Coenzyme F420-0; 7,8-Didemethyl-8-hydroxy-5-deazariboflavin; (2S)-Lactyl-2-diphospho-5'-guanosine; (2S)-2-Phospholactate; cis-(Homo)2-aconitate; cis-(Homo)3-aconitate; gamma-Glutamyltyramine; (5-Formylfuran-3-yl)methyl phosphate; [5-(Aminomethyl)furan-3-yl]methyl phosphate; [5-(Aminomethyl)furan-3-yl]methyl diphosphate; (4-{4-[2-(gamma-L-Glutamylamino)ethyl]phenoxymethyl}furan-2-yl)methanamine; 5-Amino-5-(4-hydroxybenzyl)-6-(D-ribitylimino)-5,6-dihydrouracil; Dehydro coenzyme F420-0; Enolpyruvoyl-2-diphospho-5'-guanosine

Modules complete in this genome
- Serine biosynthesis, glycerate-3P => serine (M00020)

Related pathways
- Glycolysis / Gluconeogenesis; Pentose phosphate pathway; Glycine, serine and threonine metabolism; Lysine biosynthesis; Glyoxylate and dicarboxylate metabolism; Other carbon fixation pathways; Riboflavin metabolism; Folate biosynthesis; Nitrogen metabolism; Sulfur metabolism
